Protein biosynthesis > organelle machinery > translation initiation > initiation factor (IF-1)
Secale cereale, MapMan bin assignment (PLAZA 5.0)

Identifier: 17.7.3.2
Parent bin: Protein biosynthesis > organelle machinery > translation initiation

Genes assigned to this bin (2):
- GWHGASIY008570
- GWHGASIY037631
